Organism: Pseudomonas orientalis. Proteins placed by automatic annotation (unreviewed entries).

Sub-pathway: glutathione from L-cysteine and L-glutamate
Step 1 of 2: glutamate--cysteine ligase (EC 6.3.2.2). Genes: gshA (SAMN04490197_4013, A0A1H2GTG2)
  L-cysteine + L-glutamate + ATP = gamma-L-glutamyl-L-cysteine + ADP + phosphate + H(+) [RHEA:13285]
Step 2 of 2: glutathione synthase (EC 6.3.2.3). Genes: gshB (SAMN04490197_3303, A0A1H2G661)
  gamma-L-glutamyl-L-cysteine + glycine + ATP = glutathione + ADP + phosphate + H(+) [RHEA:13557]

Pathway: glutathione biosynthesis (sulfur metabolism) in Pseudomonas orientalis.
